RNA polymerase - Kosakonia styphnolobii
KEGG pathway ksy03020
Organism: Kosakonia styphnolobii (Prokaryotes > Bacteria > Enterobacteria > Kosakonia)
Projected from a reference pathway through KEGG orthologs, so not all of it need apply to this organism.
Only part of this genome's gene assignments is listed here.
Class: Genetic Information Processing > Transcription

Genes
  rpoA (Q5705_20295): DNA-directed RNA polymerase subunit alpha [K03040; EC 2.7.7.6]
  rpoB (Q5705_20175): DNA-directed RNA polymerase subunit beta [K03043; EC 2.7.7.6]
  rpoZ (Q5705_06325): DNA-directed RNA polymerase subunit omega [K03060; EC 2.7.7.6]
